Organism: Brassica oleracea var. oleracea
Source: Boleracea_oleraceaCyc enzyme list, placed on PMN pathways by enzyme name (computationally predicted pathway/genome database)

Reaction steps:
1. an sn-glycerol 3-phosphate + H2O => an alcohol + sn-glycerol 3-phosphate + H+ (EC 3.1.4.46)
   enzyme: glycerophosphoryl diester phosphodiesterase, encoded by Bo4g140830, Bo2g055170, Bo9g174850, Bo2g055120, Bo4g065730, Bo2g054020, Bo7g111020, Bo6g102400, Bo2g055130, Bo3g032280, Bo8g018050, Bo2g028750, Bo2g055250, Bo6g087140, Bo6g087190, Bo6g099090, Bo6g103490, Bo2g055210, Bo3g137270, Bo9g120610, Bo2g118210, Bo2g133620, Bo1g046580, Bo3g156870, Bo3g018950, Bo8g050020, Bo2g055110, Bo3g076060, Bo2g028880, Bo9g059020, Bo2g055100, Bo9g091160, Bo3g021530, Bo2g054070, Bo6g059890, Bo6g087160, Bo4g194440, Bo5g108580, Bo6g064940, Bo9g163940, Bo7g114650, Bo9g134740, Bo6g103450, Bo9g092670, Bo6g118560
2. an electron-transfer quinone + sn-glycerol 3-phosphate [in] => an electron-transfer quinol + glycerone phosphate [in] (EC 1.1.5.3; location: inner membrane (sensu Gram-negative Bacteria))
   no enzyme is linked to this step in the database

Genes (45): Bo4g140830, Bo2g055170, Bo9g174850, Bo2g055120, Bo4g065730, Bo2g054020, Bo7g111020, Bo6g102400, Bo2g055130, Bo3g032280, Bo8g018050, Bo2g028750, Bo2g055250, Bo6g087140, Bo6g087190, Bo6g099090, Bo6g103490, Bo2g055210, Bo3g137270, Bo9g120610, Bo2g118210, Bo2g133620, Bo1g046580, Bo3g156870, Bo3g018950, Bo8g050020, Bo2g055110, Bo3g076060, Bo2g028880, Bo9g059020, Bo2g055100, Bo9g091160, Bo3g021530, Bo2g054070, Bo6g059890, Bo6g087160, Bo4g194440, Bo5g108580, Bo6g064940, Bo9g163940, Bo7g114650, Bo9g134740, Bo6g103450, Bo9g092670, Bo6g118560

This is the pathway glycerophosphodiester degradation

Identifier: PWY-6952
Pathway class: Glycerol Degradation
Linked pathways: glycerone phosphate -> glycolysis I (from glucose 6-phosphate)
Evidence in the reference record: experimental

Summary (from the reference record of this pathway):
Escherichia coli K12 possesses two systems the salvage of glycerophosphoryl diesters, the Glp system and the Ugp system.

In the Glp system, the glpQ gene encodes a periplasmic glycerophosphoryl diester phosphodiesterase (periplasmic GDP) which hydrolyzes deacylated phospholipids to an alcohol and sn-glycerol 3-phosphate. The latter is then transported into the cell by the GlpT transporter. Periplasmic GDP is specific for the glycerophospho- moiety of the substrate, while the alcohol can be any one of several alcohols. This provides the cell with the capability of channeling a wide variety of glycerophosphodiesters into the glpQT-encoded dissimilatory system.

In the Ugp system the diesters are hydrolyzed during transport at the cytoplasmic side of the inner membrane to sn-glycerol 3-phosphate and an alcohol by a cytoplasmic GDP, an enzyme encoded by the ugpQ gene. The Ugp system is induced when the cells are starved for inorganic phospate, which is generates phosphate by the system [PMID 1851953].

In Escherichia coli sn-glycerol 3-phosphate can be further metabolized to glycerone phosphate by either of two membrane-bound enzymes, depending on the growth conditions. The presumed role of this process is the salvage of glycerol and glycerol phosphates generated by the breakdown of phospholipids and triacylglycerol. Under aerobic conditions, a homodimeric aerobic glycerol-3-P dehydrogenase (encoded by the glpD gene) is produced, which can accept either oxygen or nitrate as the electron acceptor [PMID 340460]. Under anaerobic conditions, a different glycerol-3-P dehydrogenase is preferentially expressed. This tri-heteromeric protein complex, which is encoded by the glpACB operon, channels the electrons from sn-glycerol 3-phosphate to either fumarate or nitrate [PMID 3286606].
